PpGpp biosynthesis in Granulicatella elegans ATCC 700633

Class: Purine metabolism. Proteins placed by automatic annotation (unreviewed entries).

Sub-pathway: ppGpp from GTP
Step 1 of 2: GTP diphosphokinase (EC 2.7.6.5). Genes: HMPREF0446_00477 (D0BKJ2)
  GTP + ATP = guanosine 3'-diphosphate 5'-triphosphate + AMP [RHEA:22088]

Not placed at a step:
Other members. Genes: HMPREF0446_00687 (D0BL52)
